2341080.3 (emmamglass/ProbioticsAndWomensHealth): Biosynthesis of unsaturated fatty acids
Organism: Mycobacterium pseudokansasii
5 reactions and 36 genes.
The model file names no subsystems; reactions are grouped by the subsystem or pathway that their identifiers have in BiGG, VMH, KEGG or MetaCyc, so a group may be only a fragment of its pathway.
Gene identifiers with a prefix, such as mkn:MKAN_06120, appear to be sequence matches in KEGG and can belong to other species.

reaction | equation | compartment | EC | gene rule | PMID
rxn07573_c: rxn07573 | 3-Oxostearoyl-CoA + NADPH + H+ <-> 3-Hydroxystearoyl-CoA + NADP | cytosol | 1.1.1.- | mkn:MKAN_06120 or bfz:BAU07_12870 or rer:RER_51740 or sacg:FDZ84_06455 or mmi:MMAR_5288 or mkn:MKAN_11255 or mkn:MKAN_22635 or cthm:CFE_0983 or mrm:A7982_08818 or rha:RHA1_ro05791 or mkn:MKAN_15770 or mkn:MKAN_16780 or amd:AMED_4941 or mye:AB431_15990 or aori:SD37_07015 or pko:PKOR_18575 or pana:BBH88_16950 or svc:STVA_26860 or dwd:DSCW_59060 or aace:A0U92_10110 or coh:EAV92_18550 or mkn:MKAN_09990 or pbv:AR543_00465 or brw:GOP56_10450 or dwd:DSCW_59070 or hyb:Q5W_19790 or mkn:MKAN_12030 or plh:VT85_12075 or sma:SAVERM_7259 or mia:OCU_07590 or bja:bll1230 or aba:Acid345_0265 or halj:G9465_05570 | -
rxn07725_c: rxn07725 | (6Z,9Z,12Z,15Z,18Z,21Z)-3-Hydroxytetracosahexa-6,9,12,15,18,21- enoyl-CoA <-> (2E,6Z,9Z,12Z,15Z,18Z,21Z)-Tetracosahepta-2,6,9,12,15,18,21-enoyl- CoA + H2O | cytosol | 4.2.1.- | mkn:MKAN_09625 | -
rxn07724_c: rxn07724 | (2E,6Z,9Z,12Z,15Z,18Z,21Z)-Tetracosahepta-2,6,9,12,15,18,21-enoyl- CoA + FADH2 -> (6Z,9Z,12Z,15Z,18Z,21Z)-Tetracosahexaenoyl-CoA + FAD | cytosol | 1.3.3.6 | cdo:CDOO_09020 or mkn:MKAN_04600 | -
rxn07741_c: rxn07741 | (6Z,9Z,12Z,15Z,18Z)-3-Hydroxytetracosapenta-6,9,12,15,18-enoyl-CoA <-> (2E,6Z,9Z,12Z,15Z,18Z)-Tetracosahexa-2,6,9,12,15,18-enoyl-CoA + H2O | cytosol | 4.2.1.- | mkn:MKAN_09625 | -
rxn07740_c: rxn07740 | (2E,6Z,9Z,12Z,15Z,18Z)-Tetracosahexa-2,6,9,12,15,18-enoyl-CoA + FADH2 -> (6Z,9Z,12Z,15Z,18Z)-Tetracosapentaenoyl-CoA + FAD | cytosol | 1.3.3.6 | cdo:CDOO_09020 or mkn:MKAN_04600 | -

Genes: mkn:MKAN_06120, bfz:BAU07_12870, rer:RER_51740, sacg:FDZ84_06455, mmi:MMAR_5288, mkn:MKAN_11255, mkn:MKAN_22635, cthm:CFE_0983, mrm:A7982_08818, rha:RHA1_ro05791, mkn:MKAN_15770, mkn:MKAN_16780, amd:AMED_4941, mye:AB431_15990, aori:SD37_07015, pko:PKOR_18575, pana:BBH88_16950, svc:STVA_26860, dwd:DSCW_59060, aace:A0U92_10110, coh:EAV92_18550, mkn:MKAN_09990, pbv:AR543_00465, brw:GOP56_10450, dwd:DSCW_59070, hyb:Q5W_19790, mkn:MKAN_12030, plh:VT85_12075, sma:SAVERM_7259, mia:OCU_07590, bja:bll1230, aba:Acid345_0265, halj:G9465_05570, mkn:MKAN_09625, cdo:CDOO_09020, mkn:MKAN_04600